Carbapenem biosynthesis - Algihabitans albus
KEGG pathway aalu00332
Organism: Algihabitans albus (Prokaryotes > Bacteria > Alphaproteobacteria > Algihabitans)
Genes are placed on KEGG's reference pathway by orthology. The organism may not use every step.
Only part of this genome's gene assignments is listed here.
Class: Metabolism > Biosynthesis of other secondary metabolites

Carbapenems are broad-spectrum beta-lactam antibiotics, which are often considered as the antibiotics of last resort. A naturally occurring carbapenem, thienamycin, was first discovered in Streptomyces cattleya. This diagram shows how a simple carbapenem, carbapenem-3-carboxylate, is synthesized from malonyl-CoA and pyrroline-5-carboxylate. For structurally complex carbapenems, such as thienamycin, olivanic acid, epi-thienamycin and carbapenems of the OA-6129 group, uncertainty remains about the mechanism and timing for the inversion of the C-5 carbapenam bridgehead, the desaturation of the C-2/C-3 bond and the attachment of the C-2 and C-6 side chains.

Reactions
  L-Glutamate => L-Glutamyl 5-phosphate. ATP + L-Glutamate <=> ADP + L-Glutamyl 5-phosphate (R00239, EC 2.7.2.11). Catalysed by glutamate 5-kinase: proB (ABWI00_15350).
  L-Glutamyl 5-phosphate => L-Glutamate 5-semialdehyde. L-Glutamate 5-semialdehyde + Orthophosphate + NADP+ <=> L-Glutamyl 5-phosphate + NADPH + H+ (R03313, EC 1.2.1.41). Catalysed by glutamate-5-semialdehyde dehydrogenase: ABWI00_15345.
